Lipopolysaccharide Biosynthesis / Recycling in Loktanella cinnabarina LL 001
Subsystem of EMBL GEMs Loktanella cinnabarina LL 001, a genome-scale metabolic model of Loktanella cinnabarina LL 001. It holds 11 reactions and 8 genes.
The model file names no subsystems; reactions are grouped by the subsystem or pathway that their identifiers have in BiGG, VMH, KEGG or MetaCyc, so a group may be only a fragment of its pathway.

1. 3-deoxy -D-manno-octulosonic -acid 8-phosphate synthase, EC 2.5.1.55
   D-Arabinose 5-phosphate + H2O + Phosphoenolpyruvate => 3-Deoxy-D-manno-octulosonate 8-phosphate + Phosphate  (cytosol)
   Genes: WP_021693733.1

2. 3-deoxy-manno-octulosonate-8-phosphatase, EC 3.1.3.45
   H2O + 3-Deoxy-D-manno-octulosonate 8-phosphate => 3-Deoxy-D-manno-2-octulosonate + Phosphate  (cytosol)

3. 3-deoxy-manno-octulosonate cytidylyltransferase, EC 2.7.7.38
   CTP + 3-Deoxy-D-manno-2-octulosonate => CMP-3-deoxy-D-manno-octulosonate + Diphosphate  (cytosol)
   Genes: WP_021692860.1

4. 3-deoxy-D-manno-octulosonic acid transferase, EC 2.4.99.12
   CMP-3-deoxy-D-manno-octulosonate + 2,3,2'3'-Tetrakis(beta-hydroxymyristoyl)-D-glucosaminyl-1,6-beta-D-glucosamine 1,4'-bisphosphate => CMP + H+ + KDO-lipid IV(A)  (cytosol)
   Genes: WP_021693249.1

5. 3-deoxy-D-manno-octulosonic acid transferase, EC 2.4.99.13
   CMP-3-deoxy-D-manno-octulosonate + KDO-lipid IV(A) => CMP + H+ + KDO(2)-lipid IV(A)  (cytosol)
   Genes: WP_021693249.1

6. UDP-N-acetylglucosamine acyltransferase, EC 2.3.1.129
   (R)-3-Hydroxytetradecanoyl-[acyl-carrier protein] + UDP-N-acetyl-D-glucosamine <=> Acyl carrier protein + UDP-3-O-(3-hydroxytetradecanoyl)-N-acetylglucosamine  (cytosol)
   Genes: WP_021694657.1 or (WP_017929475.1 and WP_021694657.1)

7. UDP-3-O-acetylglucosamine deacetylase, EC 3.5.1.108
   H2O + UDP-3-O-(3-hydroxytetradecanoyl)-N-acetylglucosamine => Acetate + UDP-3-O-(3-hydroxytetradecanoyl)-D-glucosamine  (cytosol)
   Genes: WP_045319658.1

8. UDP-3-O-(3-hydroxymyristoyl)glucosamine acyltransferase, EC 2.3.1.191
   (R)-3-Hydroxytetradecanoyl-[acyl-carrier protein] + UDP-3-O-(3-hydroxytetradecanoyl)-D-glucosamine => Acyl carrier protein + H+ + UDP-2,3-bis(3-hydroxytetradecanoyl)glucosamine  (cytosol)
   Genes: WP_045319733.1

9. Lipid A disaccaride synthase, EC 2.4.1.182
   2,3-Bis(3-hydroxytetradecanoyl)-beta-D-glucosaminyl 1-phosphate + UDP-2,3-bis(3-hydroxytetradecanoyl)glucosamine => H+ + Lipid A Disaccharide + UDP  (cytosol)
   Genes: WP_021694659.1

10. Tetraacyldisaccharide 4'kinase, EC 2.7.1.130
   ATP + Lipid A Disaccharide => ADP + H+ + 2,3,2'3'-Tetrakis(beta-hydroxymyristoyl)-D-glucosaminyl-1,6-beta-D-glucosamine 1,4'-bisphosphate  (cytosol)

11. UDP-sugar hydrolase, EC 3.6.1.54
   H2O + UDP-2,3-bis(3-hydroxytetradecanoyl)glucosamine => 2 H+ + 2,3-Bis(3-hydroxytetradecanoyl)-beta-D-glucosaminyl 1-phosphate + UMP  (cytosol)

Genes: WP_021692860.1, WP_021693733.1, WP_021694659.1, WP_021693249.1, WP_045319733.1, WP_021694657.1, WP_017929475.1, WP_045319658.1